One subsystem of AGORA2 Lachnospiraceae nov ERR2230083, a genome-scale metabolic model of Lachnospiraceae nov ERR2230083, version 2.01: 18 reactions and 4 genes.
Reactions are grouped by the subsystem they have in other AGORA2 strains.

- L-alanyl-L-aspartate + H2O ⇌ L-alanine + L-aspartate in the cytoplasm. Hydrolysis of L-alanyl-L-aspartate (EC 3.4.11.23), encoded by ERR2230083.contigs.RAST.CDS.1294 or ERR2230083.contigs.RAST.CDS.1537 or ERR2230083.contigs.RAST.CDS.2967 or ERR2230083.contigs.RAST.CDS.2627. MetaNetX MNXR63966.
- L-alanyl-L-glutamine + H2O ⇌ L-alanine + L-glutamine in the cytoplasm. Hydrolysis of L-alanyl-L-glutamine (EC 3.4.11.23), encoded by ERR2230083.contigs.RAST.CDS.1537 or ERR2230083.contigs.RAST.CDS.1294 or ERR2230083.contigs.RAST.CDS.2967 or ERR2230083.contigs.RAST.CDS.2627. MetaNetX MNXR63967.
- L-alanyl-L-glutamate + H2O ⇌ L-alanine + L-glutamate in the cytoplasm. Hydrolysis of L-alanyl-L-glutamate (EC 3.4.11.23), encoded by ERR2230083.contigs.RAST.CDS.1537 or ERR2230083.contigs.RAST.CDS.1294 or ERR2230083.contigs.RAST.CDS.2967 or ERR2230083.contigs.RAST.CDS.2627. MetaNetX MNXR46338.
- L-alanylglycine + H2O ⇌ L-alanine + Glycine in the cytoplasm. Hydrolysis of L-alanylglycine (EC 3.4.11.23), encoded by ERR2230083.contigs.RAST.CDS.1537 or ERR2230083.contigs.RAST.CDS.1294 or ERR2230083.contigs.RAST.CDS.2967 or ERR2230083.contigs.RAST.CDS.2627. MetaNetX MNXR63968.
- L-alanyl-L-histidine + H2O ⇌ L-alanine + L-histidine in the cytoplasm. Hydrolysis of L-alanyl-L-histidine (EC 3.4.11.23), encoded by ERR2230083.contigs.RAST.CDS.1294 or ERR2230083.contigs.RAST.CDS.1537 or ERR2230083.contigs.RAST.CDS.2967 or ERR2230083.contigs.RAST.CDS.2627. MetaNetX MNXR63969.
- L-alanyl-L-leucine + H2O ⇌ L-alanine + L-leucine in the cytoplasm. Hydrolysis of L-alanyl-L-leucine (EC 3.4.11.23), encoded by ERR2230083.contigs.RAST.CDS.1294 or ERR2230083.contigs.RAST.CDS.1537 or ERR2230083.contigs.RAST.CDS.2967 or ERR2230083.contigs.RAST.CDS.2627. MetaNetX MNXR14387.
- L-alanyl-L-threonine + H2O ⇌ L-alanine + L-threonine in the cytoplasm. Hydrolysis of L-alanyl-L-threonine (EC 3.4.11.23), encoded by ERR2230083.contigs.RAST.CDS.1294 or ERR2230083.contigs.RAST.CDS.1537 or ERR2230083.contigs.RAST.CDS.2967 or ERR2230083.contigs.RAST.CDS.2627. MetaNetX MNXR80879.
- H2O + L-methionyl-L-alanine ⇌ L-alanine + L-methionine in the cytoplasm. Hydrolysis of L-methionyl-L-alanine (EC 3.4.11.23), encoded by ERR2230083.contigs.RAST.CDS.1294 or ERR2230083.contigs.RAST.CDS.1537 or ERR2230083.contigs.RAST.CDS.2967 or ERR2230083.contigs.RAST.CDS.2627. MetaNetX MNXR80876.
- Glycyl-L-methionine + H2O ⇌ Glycine + L-methionine in the cytoplasm. Hydrolysis of Glycyl-L-methionine (EC 3.4.11.23), encoded by ERR2230083.contigs.RAST.CDS.1537 or ERR2230083.contigs.RAST.CDS.1294 or ERR2230083.contigs.RAST.CDS.2967 or ERR2230083.contigs.RAST.CDS.2627. MetaNetX MNXR63965.
- Glycyl-L-asparagine + H2O ⇌ L-asparagine + Glycine in the cytoplasm. Hydrolysis of Glycyl-L-asparagine (EC 3.4.11.23), encoded by ERR2230083.contigs.RAST.CDS.1537 or ERR2230083.contigs.RAST.CDS.1294 or ERR2230083.contigs.RAST.CDS.2967 or ERR2230083.contigs.RAST.CDS.2627. MetaNetX MNXR63971.
- Glycyl-L-aspartate + H2O ⇌ L-aspartate + Glycine in the cytoplasm. Hydrolysis of Glycyl-L-aspartate (EC 3.4.11.23), encoded by ERR2230083.contigs.RAST.CDS.1294 or ERR2230083.contigs.RAST.CDS.1537 or ERR2230083.contigs.RAST.CDS.2967 or ERR2230083.contigs.RAST.CDS.2627. MetaNetX MNXR63975.
- Glycyl-L-glutamine + H2O ⇌ L-glutamine + Glycine in the cytoplasm. Hydrolysis of Glycyl-L-glutamine (EC 3.4.11.23), encoded by ERR2230083.contigs.RAST.CDS.1294 or ERR2230083.contigs.RAST.CDS.1537 or ERR2230083.contigs.RAST.CDS.2967 or ERR2230083.contigs.RAST.CDS.2627. MetaNetX MNXR63972.
- Glycyl-L-glutamate + H2O ⇌ L-glutamate + Glycine in the cytoplasm. Hydrolysis of Glycyl-L-glutamate (EC 3.4.11.23), encoded by ERR2230083.contigs.RAST.CDS.1294 or ERR2230083.contigs.RAST.CDS.1537 or ERR2230083.contigs.RAST.CDS.2967 or ERR2230083.contigs.RAST.CDS.2627. MetaNetX MNXR63973.
- Glycylleucine + H2O ⇌ Glycine + L-leucine in the cytoplasm. Hydrolysis of Glycylleucine (EC 3.4.11.2), encoded by ERR2230083.contigs.RAST.CDS.1294 or ERR2230083.contigs.RAST.CDS.1537 or ERR2230083.contigs.RAST.CDS.2967 or ERR2230083.contigs.RAST.CDS.2627. MetaNetX MNXR100349.
- Glycylphenylalanine + H2O ⇌ Glycine + L-phenylalanine in the cytoplasm. Hydrolysis of Glycylphenylalanine (EC 3.4.11.2), encoded by ERR2230083.contigs.RAST.CDS.1537 or ERR2230083.contigs.RAST.CDS.1294 or ERR2230083.contigs.RAST.CDS.2967 or ERR2230083.contigs.RAST.CDS.2627. MetaNetX MNXR100357.
- Glycylproline + H2O ⇌ Glycine + L-proline in the cytoplasm. Hydrolysis of Prolylglycine (EC 3.4.13.18), encoded by ERR2230083.contigs.RAST.CDS.1294 or ERR2230083.contigs.RAST.CDS.1537 or ERR2230083.contigs.RAST.CDS.2967 or ERR2230083.contigs.RAST.CDS.2627. MetaNetX MNXR100360.
- Glycyl-L-tyrosine + H2O ⇌ Glycine + L-tyrosine in the cytoplasm. Hydrolysis of Glycyl-L-tyrosine (EC 3.4.11.23), encoded by ERR2230083.contigs.RAST.CDS.1294 or ERR2230083.contigs.RAST.CDS.1537 or ERR2230083.contigs.RAST.CDS.2967 or ERR2230083.contigs.RAST.CDS.2627. MetaNetX MNXR29607.
- Gly-Cys + H2O → L-cysteine + Glycine in the cytoplasm. Gly-Cys aminopeptidase, encoded by ERR2230083.contigs.RAST.CDS.1294 or ERR2230083.contigs.RAST.CDS.1537 or ERR2230083.contigs.RAST.CDS.2967 or ERR2230083.contigs.RAST.CDS.2627. MetaNetX MNXR29604.

Genes: ERR2230083.contigs.RAST.CDS.1294, ERR2230083.contigs.RAST.CDS.1537, ERR2230083.contigs.RAST.CDS.2967, ERR2230083.contigs.RAST.CDS.2627

Subsystem: Peptide metabolism